Carbohydrate-active enzymes of one genome, by CAZy family (locus or protein name [GenBank protein]).
Glycoside Hydrolases (GH) in 2 proteins; GlycosylTransferases (GT) in 1 proteins

GH24 (1): Gp19 (Orf45) [AAY46497.1]
GH90 (1): Gp9 (Orf67) [AAY46519.1]
GT2 (1): GtrB (Orf2) [AAY46454.1]

This is Salmonella phage SE1 (in:P22virus).